UMP biosynthesis via de novo pathway in Winogradskyella endarachnes

Class: Pyrimidine metabolism. Proteins placed by automatic annotation (unreviewed entries).

Sub-pathway: (S)-dihydroorotate from bicarbonate
Step 1 of 3: carbamoyl-phosphate synthase (glutamine-hydrolyzing) (EC 6.3.5.5); glutaminase (EC 3.5.1.2). Genes: carA (GN138_13695, A0A6L6UF86)
  hydrogencarbonate + L-glutamine + 2 ATP + H2O = carbamoyl phosphate + L-glutamate + 2 ADP + phosphate + 2 H(+) [RHEA:18633]
  L-glutamine + H2O = L-glutamate + NH4(+) [RHEA:15889]
Step 2 of 3: aspartate carbamoyltransferase (EC 2.1.3.2). Genes: pyrB (GN138_02920, A0A6L6U722)
  carbamoyl phosphate + L-aspartate = N-carbamoyl-L-aspartate + phosphate + H(+) [RHEA:20013]

Sub-pathway: orotate from (S)-dihydroorotate (quinone route)
Step 1 of 1: dihydroorotate dehydrogenase (quinone) (EC 1.3.5.2). Genes: pyrD (GN138_15215, A0A6L6UE50)
  (S)-dihydroorotate + a quinone = orotate + a quinol [RHEA:30187]

Sub-pathway: UMP from orotate
Step 1 of 2: orotate phosphoribosyltransferase (EC 2.4.2.10). Genes: pyrE (GN138_13635, A0A6L6UEY0)
  orotidine 5'-phosphate + diphosphate = orotate + 5-phospho-alpha-D-ribose 1-diphosphate [RHEA:10380]
Step 2 of 2: orotidine-5'-phosphate decarboxylase (EC 4.1.1.23). Genes: pyrF (GN138_06380, A0A6L6UBD4)
  orotidine 5'-phosphate + H(+) = UMP + CO2 [RHEA:11596]
